Maackiain biosynthesis

Organism: Vigna angularis
Source: Plant Reactome R-VAN-1119395

Inferred computationally, by protein orthology, from the curated rice pathway; names of forms and residue numbers follow that pathway's proteins.

Parent pathway: Secondary metabolism

Steps:

(1) 2'-hydroxypseudobaptigenin+NADPH->(-)-sophorol+NADP+
Equation: 2'-hydroxypseudobaptigenin + NADPH → (-)-sophorol + NADP+
Compartment: cytosol
Catalyst: Homologues of isoflavone reductase homolog IRL (LOC_OS01G01650.1), 2'-hydroxyisoflavone reductase activity (EC 1.3.1.45)
Where:
  Homologues of isoflavone reductase homolog IRL (LOC_OS01G01650.1) = any of LR48_Vigan06g047500, LOC108339549, LOC108335208, LOC108341775, LOC108335124

Participating genes (5): LOC108335124, LOC108335208, LOC108339549, LOC108341775, LR48_Vigan06g047500